Organism: Aidingimonas halophila. Proteins placed by automatic annotation (unreviewed entries).

Sub-pathway: XMP from IMP
Step 1 of 1: IMP dehydrogenase (EC 1.1.1.205). Genes: guaB (SAMN05443545_102314, A0A1H2V3Q9)
  IMP + NAD(+) + H2O = XMP + NADH + H(+) [RHEA:11708]

Pathway: XMP biosynthesis via de novo pathway (purine metabolism) in Aidingimonas halophila.
